Clusters of the STRING functional association network
Organism: Flavobacterium johnsoniae UW101

Mixed, incl. Di-haem cytochrome c peroxidase, and Endonuclease/exonuclease/phosphatase superfamily: FJOH_RS00435, FJOH_RS01325, FJOH_RS01330, FJOH_RS12860, FJOH_RS12865
tRNA threonylcarbamoyladenosine modification, and tRNA processing: dusB, hflX, tadA, tsaB, FJOH_RS13495, tsaE, recG, miaA, tsaD, FJOH_RS24100, truA
Mixed, incl. tRNA pseudouridine synthesis, and Dihydrouridine synthase (Dus): dusB, hflX, recG, miaA, FJOH_RS24100, truA
Starch and sucrose metabolism, and N-acetylglucosamine metabolic process: FJOH_RS01425, FJOH_RS04045, FJOH_RS04050, FJOH_RS04060, FJOH_RS04305, FJOH_RS26195, FJOH_RS06295, FJOH_RS06300, FJOH_RS07045, FJOH_RS07260, FJOH_RS07265, FJOH_RS07270, FJOH_RS07275, pgmB, FJOH_RS07285, FJOH_RS07290, FJOH_RS07295, FJOH_RS07300, FJOH_RS07305, FJOH_RS07310, FJOH_RS07635, FJOH_RS08110, FJOH_RS08125, FJOH_RS10135, nagB, FJOH_RS13450, FJOH_RS13705, hxpB, glgA, FJOH_RS14250, glgB, FJOH_RS14260, FJOH_RS14415, FJOH_RS17545, FJOH_RS17560, FJOH_RS19710, bglX, xyl3A, FJOH_RS20105, FJOH_RS20525, FJOH_RS20530, nagA, FJOH_RS20900, FJOH_RS21620, FJOH_RS22365, FJOH_RS22895, FJOH_RS22900, FJOH_RS22905, FJOH_RS23700, nagB-2, FJOH_RS25085, FJOH_RS25560, FJOH_RS25625
Starch and sucrose metabolism, and Alpha amylase, catalytic domain: FJOH_RS04060, FJOH_RS04305, FJOH_RS26195, FJOH_RS06295, FJOH_RS06300, FJOH_RS07045, FJOH_RS07260, FJOH_RS07265, FJOH_RS07270, FJOH_RS07275, pgmB, FJOH_RS07285, FJOH_RS07290, FJOH_RS07295, FJOH_RS07300, FJOH_RS07305, FJOH_RS07310, FJOH_RS07635, FJOH_RS10135, FJOH_RS13450, FJOH_RS13705, hxpB, glgA, FJOH_RS14250, glgB, FJOH_RS14260, FJOH_RS14415, FJOH_RS19710, FJOH_RS21620, FJOH_RS22365, FJOH_RS22895, FJOH_RS22900, FJOH_RS22905, FJOH_RS25625
Glycosyl hydrolase, family 13, catalytic domain, and Glycoside hydrolase 97: FJOH_RS04060, FJOH_RS04305, FJOH_RS26195, FJOH_RS06295, FJOH_RS06300, FJOH_RS07260, FJOH_RS07265, FJOH_RS07270, FJOH_RS07290, FJOH_RS07295, FJOH_RS07300, FJOH_RS07305, FJOH_RS07310, FJOH_RS07635, FJOH_RS10135, FJOH_RS13450, glgA, FJOH_RS14250, glgB, FJOH_RS14260, FJOH_RS19710, FJOH_RS22365, FJOH_RS22900, FJOH_RS22905, FJOH_RS25625
Glycoside hydrolase 97  , and Glycosyl hydrolase, family 13, catalytic domain: FJOH_RS04060, FJOH_RS06295, FJOH_RS06300, FJOH_RS07260, FJOH_RS07265, FJOH_RS07270, FJOH_RS07290, FJOH_RS07295, FJOH_RS07300, FJOH_RS07305, FJOH_RS07310, FJOH_RS10135, FJOH_RS14260, FJOH_RS19710, FJOH_RS22365, FJOH_RS22900, FJOH_RS22905, FJOH_RS25625
Glycoside hydrolase 97  , and Alpha-glucosidase, N-terminal: FJOH_RS04060, FJOH_RS06295, FJOH_RS06300, FJOH_RS07260, FJOH_RS07270, FJOH_RS10135, FJOH_RS14260, FJOH_RS19710, FJOH_RS22365, FJOH_RS22900, FJOH_RS22905, FJOH_RS25625
Glycoside hydrolase 97: FJOH_RS04060, FJOH_RS07270, FJOH_RS19710, FJOH_RS22365, FJOH_RS25625
Immunoglobulin E-set, and Calcium ion binding: FJOH_RS07265, FJOH_RS07295, FJOH_RS07300, FJOH_RS07305, FJOH_RS07310
Glycogen biosynthetic process: FJOH_RS04305, FJOH_RS26195, glgA, FJOH_RS14250, glgB
Glycoside hydrolase, family 65, central catalytic, and MFS/sugar transport protein: FJOH_RS07275, pgmB, FJOH_RS07285, FJOH_RS13705, FJOH_RS14415
Fibronectin type III-like domain, and N-acetylglucosamine metabolic process: FJOH_RS01425, FJOH_RS04045, FJOH_RS04050, FJOH_RS08110, FJOH_RS08125, nagB, FJOH_RS17545, FJOH_RS17560, bglX, xyl3A, FJOH_RS20105, FJOH_RS20525, FJOH_RS20530, nagA, FJOH_RS20900, FJOH_RS23700, nagB-2, FJOH_RS25085, FJOH_RS25560
Mixed, incl. Glucosamine-6-phosphate isomerase, and Beta-fructofuranosidase activity: FJOH_RS01425, nagB, FJOH_RS20525, FJOH_RS20530, FJOH_RS20900, nagB-2, FJOH_RS25085
Fibronectin type III-like domain: FJOH_RS08110, FJOH_RS08125, FJOH_RS17545, FJOH_RS17560, xyl3A, FJOH_RS20105, bglX
tRNA threonylcarbamoyladenosine modification, and Biotin/lipoate A/B protein ligase family: tadA, tsaB, FJOH_RS13495, tsaE, tsaD
Mixed, incl. Glycosyl hydrolase family 92, and Glycoside hydrolase superfamily: cutC, FJOH_RS03535, FJOH_RS04070, FJOH_RS06545, FJOH_RS06550, FJOH_RS06555, FJOH_RS06560, FJOH_RS07735, FJOH_RS09550, FJOH_RS10585, FJOH_RS10590, FJOH_RS10595, FJOH_RS10600, FJOH_RS10605, FJOH_RS10610, FJOH_RS10615, FJOH_RS10620, FJOH_RS10630, FJOH_RS10635, FJOH_RS10640, FJOH_RS10645, FJOH_RS10650, FJOH_RS10660, FJOH_RS10665, FJOH_RS12805, FJOH_RS14065, FJOH_RS14070, FJOH_RS14075, FJOH_RS14080, FJOH_RS16180, FJOH_RS16185, FJOH_RS16195, FJOH_RS16215, FJOH_RS16220, FJOH_RS16225, FJOH_RS16240, FJOH_RS19895, FJOH_RS19900, FJOH_RS26370, chiA, FJOH_RS23530, FJOH_RS23540, FJOH_RS23545, FJOH_RS23550, FJOH_RS23555, FJOH_RS23560, FJOH_RS23565, FJOH_RS23570, FJOH_RS23575, FJOH_RS24565, FJOH_RS24830, FJOH_RS24880, FJOH_RS24890, FJOH_RS25705, FJOH_RS25790, FJOH_RS25915
Mixed, incl. Glycosyl hydrolase family 92, and Other glycan degradation: cutC, FJOH_RS03535, FJOH_RS10585, FJOH_RS10590, FJOH_RS10595, FJOH_RS10600, FJOH_RS10605, FJOH_RS10610, FJOH_RS10615, FJOH_RS10620, FJOH_RS10630, FJOH_RS10635, FJOH_RS10640, FJOH_RS10645, FJOH_RS10650, FJOH_RS10660, FJOH_RS10665, FJOH_RS14065, FJOH_RS14070, FJOH_RS14075, FJOH_RS14080, FJOH_RS16215, FJOH_RS16220, FJOH_RS16225, FJOH_RS26370, chiA, FJOH_RS23530, FJOH_RS23540, FJOH_RS23545, FJOH_RS23550, FJOH_RS23555, FJOH_RS23560, FJOH_RS23565, FJOH_RS23570, FJOH_RS23575, FJOH_RS24565, FJOH_RS24830, FJOH_RS25705, FJOH_RS25790, FJOH_RS25915
Mixed, incl. Glycosyl hydrolase family 92, and Other glycan degradation: cutC, FJOH_RS10585, FJOH_RS10590, FJOH_RS10595, FJOH_RS10600, FJOH_RS10605, FJOH_RS10610, FJOH_RS10615, FJOH_RS10620, FJOH_RS10630, FJOH_RS10635, FJOH_RS10640, FJOH_RS10645, FJOH_RS10650, FJOH_RS10660, FJOH_RS10665, FJOH_RS14065, FJOH_RS14070, FJOH_RS14075, FJOH_RS14080, FJOH_RS16215, FJOH_RS16220, FJOH_RS16225
Mixed, incl. Glycosyl hydrolase family 92, and Other glycan degradation: cutC, FJOH_RS10585, FJOH_RS10590, FJOH_RS10595, FJOH_RS10600, FJOH_RS10605, FJOH_RS10610, FJOH_RS10615, FJOH_RS10620, FJOH_RS10630, FJOH_RS10635, FJOH_RS10640, FJOH_RS10645, FJOH_RS10650, FJOH_RS10660, FJOH_RS10665
Mixed, incl. Glycosyl hydrolase family 92, and Other glycan degradation: cutC, FJOH_RS10585, FJOH_RS10590, FJOH_RS10595, FJOH_RS10600, FJOH_RS10605, FJOH_RS10610, FJOH_RS10615, FJOH_RS10620, FJOH_RS10630, FJOH_RS10635
Mixed, incl. Carbohydrate-binding domain, family 9, and Mannoside phosphorylase: FJOH_RS10585, FJOH_RS10590, FJOH_RS10595, FJOH_RS10600, FJOH_RS10605
Mixed, incl. Sialidase, and SusD-like: FJOH_RS10640, FJOH_RS10645, FJOH_RS10650, FJOH_RS10660, FJOH_RS10665
Glycosyl hydrolase family 92, and Phosphoric diester hydrolase activity: FJOH_RS14065, FJOH_RS14070, FJOH_RS14075, FJOH_RS14080, FJOH_RS16215, FJOH_RS16220, FJOH_RS16225
Mixed, incl. Glyco_18, and Beta-hexosaminidase: FJOH_RS03535, FJOH_RS26370, chiA, FJOH_RS23530, FJOH_RS23540, FJOH_RS23545, FJOH_RS23550, FJOH_RS23555, FJOH_RS23560, FJOH_RS23565, FJOH_RS23570, FJOH_RS23575, FJOH_RS24565, FJOH_RS24830, FJOH_RS25705, FJOH_RS25790, FJOH_RS25915
Glyco_18, and Beta-hexosaminidase: FJOH_RS03535, FJOH_RS26370, chiA, FJOH_RS23530, FJOH_RS23550, FJOH_RS24830
Mixed, incl. SusD-like 2, and Histidine kinase: FJOH_RS23555, FJOH_RS23560, FJOH_RS23565, FJOH_RS23570, FJOH_RS23575
Mixed, incl. Domain of unknown function DUF5009, and Sodium/solute symporter: FJOH_RS04070, FJOH_RS06545, FJOH_RS06550, FJOH_RS06555, FJOH_RS06560, FJOH_RS07735, FJOH_RS09550, FJOH_RS12805, FJOH_RS16180, FJOH_RS16185, FJOH_RS16195, FJOH_RS16240, FJOH_RS19895, FJOH_RS19900, FJOH_RS24880, FJOH_RS24890
Domain of unknown function DUF5009, and Sodium/solute symporter: FJOH_RS16180, FJOH_RS16185, FJOH_RS16195, FJOH_RS16240, FJOH_RS24880, FJOH_RS24890
Mixed, incl. Trehalase, and Periplasmic binding protein/LacI sugar binding domain: FJOH_RS06545, FJOH_RS06550, FJOH_RS06555, FJOH_RS06560, FJOH_RS07735
Mixed, incl. Polysaccharide catabolic process, and Alpha-L-rhamnosidase, six-hairpin glycosidase domain: FJOH_RS10545, FJOH_RS12755, FJOH_RS20810, FJOH_RS21065, FJOH_RS21070, FJOH_RS21075, FJOH_RS21080, FJOH_RS21090, FJOH_RS21100, FJOH_RS21110, FJOH_RS21120, FJOH_RS21125, FJOH_RS21130, FJOH_RS21140, FJOH_RS21145, FJOH_RS21150, FJOH_RS21155, FJOH_RS21160, FJOH_RS21165, FJOH_RS21170, FJOH_RS21180, FJOH_RS21185, FJOH_RS21190, FJOH_RS21200, FJOH_RS21210, FJOH_RS21220, FJOH_RS21260, FJOH_RS21265, FJOH_RS21270, FJOH_RS21310, FJOH_RS21315, FJOH_RS21320, FJOH_RS21325, FJOH_RS21330, FJOH_RS21335, FJOH_RS22335
Mixed, incl. Pectin lyase fold, and Six-hairpin glycosidase superfamily: FJOH_RS12755, FJOH_RS21065, FJOH_RS21070, FJOH_RS21075, FJOH_RS21080, FJOH_RS21090, FJOH_RS21100, FJOH_RS21110, FJOH_RS21125, FJOH_RS21130, FJOH_RS21140, FJOH_RS21145, FJOH_RS21150, FJOH_RS21160, FJOH_RS21165, FJOH_RS21170, FJOH_RS21180, FJOH_RS21185, FJOH_RS21190, FJOH_RS21200, FJOH_RS21210, FJOH_RS21220, FJOH_RS21260, FJOH_RS21265, FJOH_RS21270, FJOH_RS21310, FJOH_RS21315, FJOH_RS21320, FJOH_RS21325, FJOH_RS21330, FJOH_RS21335
Mixed, incl. Pectin lyase fold, and Beta-glucuronidase activity: FJOH_RS21065, FJOH_RS21070, FJOH_RS21075, FJOH_RS21100, FJOH_RS21110, FJOH_RS21125, FJOH_RS21130, FJOH_RS21140, FJOH_RS21145, FJOH_RS21150, FJOH_RS21160, FJOH_RS21165, FJOH_RS21170, FJOH_RS21185, FJOH_RS21190, FJOH_RS21200, FJOH_RS21210, FJOH_RS21220, FJOH_RS21260, FJOH_RS21265, FJOH_RS21270
Mixed, incl. Pectate lyase activity, and Beta-glucuronidase activity: FJOH_RS21065, FJOH_RS21070, FJOH_RS21075, FJOH_RS21100, FJOH_RS21110, FJOH_RS21125, FJOH_RS21130, FJOH_RS21140, FJOH_RS21145, FJOH_RS21150, FJOH_RS21185, FJOH_RS21190, FJOH_RS21200, FJOH_RS21210, FJOH_RS21220
Mixed, incl. alpha-L-rhamnosidase, and Alpha-L-rhamnosidase, six-hairpin glycosidase domain: FJOH_RS21065, FJOH_RS21070, FJOH_RS21075, FJOH_RS21200, FJOH_RS21210, FJOH_RS21220
Mixed, incl. Trehalase, and BNR repeat-like domain: FJOH_RS21100, FJOH_RS21110, FJOH_RS21125, FJOH_RS21130, FJOH_RS21140, FJOH_RS21145, FJOH_RS21150
Horizontal gene transfer, and Subunit ChlI of Mg-chelatase: FJOH_RS04165, dprA, FJOH_RS06335, FJOH_RS07410, FJOH_RS11180
CoA-transferase family III, and Bacterial extracellular solute-binding protein: FJOH_RS21310, FJOH_RS21315, FJOH_RS21320, FJOH_RS21325, FJOH_RS21330, FJOH_RS21335
Mixed, incl. Pectin lyase fold/virulence factor, and Glycosyl Hydrolase Family 88: FJOH_RS00995, FJOH_RS01000, FJOH_RS01005, FJOH_RS06405, FJOH_RS13315, FJOH_RS13625, FJOH_RS16170, FJOH_RS16175, FJOH_RS21135, FJOH_RS21175, FJOH_RS21275, pelA, FJOH_RS21810, FJOH_RS21815, FJOH_RS21820, FJOH_RS21825, FJOH_RS21830, FJOH_RS21840, FJOH_RS21875, FJOH_RS21880, FJOH_RS21960, FJOH_RS21965, FJOH_RS21975, FJOH_RS21980, FJOH_RS21985, FJOH_RS21990, FJOH_RS21995, FJOH_RS22010
Pectin lyase fold/virulence factor, and Glycosyl Hydrolase Family 88: FJOH_RS00995, FJOH_RS01000, FJOH_RS01005, FJOH_RS06405, FJOH_RS13315, FJOH_RS13625, FJOH_RS16170, FJOH_RS16175, FJOH_RS21135, FJOH_RS21175, FJOH_RS21275, pelA, FJOH_RS21960, FJOH_RS21965, FJOH_RS21975, FJOH_RS21980, FJOH_RS21985, FJOH_RS21990, FJOH_RS21995, FJOH_RS22010
